Protein ubiquitination in Tuber aestivum

Class: Protein modification. Proteins placed by automatic annotation (unreviewed entries).

Other members. Genes: GSTUAT00008863001 (A0A292PKP0), GSTUAT00007910001 (A0A292PLJ9), GSTUAT00008176001 (A0A292PMD8), GSTUAT00007693001 (A0A292PNE1), GSTUAT00004518001 (A0A292PV49), GSTUAT00005471001 (A0A292PV95), GSTUAT00004958001 (A0A292PWW3), GSTUAT00003422001 (A0A292Q1A9), GSTUAT00002808001 (A0A292Q2M9), GSTUAT00002763001 (A0A292Q2X5), GSTUAT00001569001 (A0A292Q3A9), GSTUAT00002365001 (A0A292Q442), GSTUAT00001147001 (A0A292Q470), GSTUAT00000776001 (A0A292Q5S3), GSTUAT00001468001 (A0A292Q6T8), GSTUAT00001478001 (A0A292Q6V2), GSTUAT00000250001 (A0A292QA09)
